L-threonine degradation via oxydo-reductase pathway in Microbulbifer marinus

Class: Amino-acid degradation. Proteins placed by automatic annotation (unreviewed entries).

Sub-pathway: glycine from L-threonine
Step 1 of 2: L-threonine 3-dehydrogenase (EC 1.1.1.103). Genes: tdh (SAMN05216562_1062, A0A1H3WTM6)
  L-threonine + NAD(+) = (2S)-2-amino-3-oxobutanoate + NADH + H(+) [RHEA:13161]
Step 2 of 2: glycine C-acetyltransferase (EC 2.3.1.29). Genes: kbl (SAMN05216562_1061, A0A1H3WQV9)
  glycine + acetyl-CoA = (2S)-2-amino-3-oxobutanoate + CoA [RHEA:20736]
